Organism: Gemmobacter aquatilis. Proteins placed by automatic annotation (unreviewed entries).

Other members. Genes: lspA (SAMN04488103_101672, A0A1H7ZZ13)

Pathway: lipoprotein biosynthesis (signal peptide cleavage) (protein modification) in Gemmobacter aquatilis.
